Pathway: Aminobenzoate degradation - Actomonas aquatica
KEGG pathway aaqw00627
Organism: Actomonas aquatica (Prokaryotes > Bacteria > Verrucomicrobiota > Actomonas)
Genes are placed on KEGG's reference pathway by orthology. The organism may not use every step.
Only part of this genome's gene assignments is listed here.
Class: Metabolism > Xenobiotics biodegradation and metabolism

[Reactions]
* Benzoyl phosphate => Benzoate. Benzoyl phosphate + H2O <=> Benzoate + Orthophosphate (R01421, EC 3.6.1.7). Catalysed by acylphosphatase: K1X11_000750.
